One subsystem of 2817476.3 (emmamglass/ProbioticsAndWomensHealth), a genome-scale metabolic model of Bacillus sanguinis: 24 reactions and 41 genes.
The model file names no subsystems; reactions are grouped by the subsystem or pathway that their identifiers have in BiGG, VMH, KEGG or MetaCyc, so a group may be only a fragment of its pathway.
The model names genes by KEGG entries, such as bwd:CT694_21710. These are probably homologs, not this organism's own genes.

1. 2-Oxosuccinamate amidohydrolase, EC 3.5.1.-, 3.5.1.3
   2-Oxosuccinamate + H2O <=> NH3 + Oxaloacetate  (cytosol)
   Genes: bwd:CT694_21710

2. 2-oxoglutarate-glutamate aminotransferase, EC 2.6.1.1
   2-Oxoglutarate + L-Aspartate <=> L-Glutamate + Oxaloacetate  (cytosol)
   Genes: bca:BCE_1674

3. Glucosamine--Fructose-6-Phosphate Aminotransferase (Isomerizing), EC 2.6.1.16
   L-Glutamine + D-fructose-6-phosphate <=> D-Glucosamine phosphate + L-Glutamate  (cytosol)
   Genes: bwd:CT694_00980 or red:roselon_00100

4. GOGAT, EC 1.4.1.13
   NADP + 2 L-Glutamate <=> NADPH + 2-Oxoglutarate + L-Glutamine + H+  (cytosol)
   Genes: clj:CLJU_c37240 or cex:CSE_04160 or btf:YBT020_02890

5. Glutamate Dehydrogenase 2, EC 1.4.1.3, 1.4.1.4
   H2O + NADP + L-Glutamate <=> NADPH + NH3 + 2-Oxoglutarate + H+  (cytosol)
   Genes: clj:CLJU_c37240 or cex:CSE_04160 or btf:YBT020_02890 or dpr:Despr_2778 or mbj:KQ51_01037

6. 2-Oxoglutaramate amidohydrolase, EC 3.5.1.-, 3.5.1.111, 3.5.1.3
   2-Oxoglutaramate + H2O <=> NH3 + 2-Oxoglutarate  (cytosol)
   Genes: bwd:CT694_21710

7. Gaba Transaminase, EC 2.6.1.19
   2-Oxoglutarate + GABA <=> L-Glutamate + 4-Oxobutanoate  (cytosol)
   Genes: bwd:CT694_01955

8. (S)-1-Pyrroline-5-Carboxylate:Nadp+ Oxidoreductase, EC 1.5.1.12
   2 H2O + NADP + 1-Pyrroline-5-carboxylate <=> NADPH + L-Glutamate + H+  (cytosol)
   Genes: bce:BC0344 or let:O77CONTIG1_03057

9. 1-Pyrroline-5-Carboxylate Dehydrogenase, EC 1.5.1.12
   2 H2O + NAD + 1-Pyrroline-5-carboxylate <=> NADH + L-Glutamate + H+  (cytosol)
   Genes: bce:BC0344 or let:O77CONTIG1_03057

10. Glutamate-Ammonia Ligase, EC 6.3.1.2
   ATP + NH3 + L-Glutamate => ADP + Phosphate + L-Glutamine + H+  (cytosol)
   Genes: bwd:CT694_19955

11. GLUN, EC 3.5.1.2, 3.5.1.38, 6.3.5.4
   H2O + L-Glutamine => NH3 + L-Glutamate  (cytosol)
   Genes: bby:CY96_18505 or cbk:CLL_A0824 or hht:F506_08165 or ban:BA_0499 or haxi:HAALTHF_04080n or bax:H9401_3837

12. ALT, EC 2.6.1.2
   2-Oxoglutarate + L-Alanine <=> Pyruvate + L-Glutamate  (cytosol)
   Genes: lrn:CMV25_06685

13. L-Alanine:NAD+ oxidoreductase (deaminating), EC 1.4.1.1
   H2O + NAD + L-Alanine <=> NADH + NH3 + Pyruvate + H+  (cytosol)
   Genes: ban:BA_4873 or bcz:BCE33L0505

14. L-Glutamate:NAD+ oxidoreductase (deaminating), EC 1.4.1.2, 1.4.1.3, 1.4.1.4
   H2O + NAD + L-Glutamate <=> NADH + NH3 + 2-Oxoglutarate + H+  (cytosol)
   Genes: btm:MC28_0725

15. AS, EC 6.3.5.4
   H2O + ATP + L-Aspartate + L-Glutamine => L-Asparagine + PPi + AMP + L-Glutamate + 2 H+  (cytosol)
   Genes: bcer:BCK_02605 or bcer:BCK_25820 or ban:BA_2251

16. ASNN, EC 3.5.1.1, 3.5.1.38
   H2O + L-Asparagine => NH3 + L-Aspartate  (cytosol)
   Genes: bcu:BCAH820_1590 or lec:LGMK_02530 or hht:F506_08165

17. Aspartate Racemase, EC 5.1.1.13
   L-Aspartate <=> D-Aspartate  (cytosol)
   Genes: bcq:BCQ_2504 or bcf:bcf_11150 or bcr:BCAH187_A4889

18. L-ASPARTATE-OXIDASE-RXN, EC 1.4.3.16, 1.4.3.2
   H2O + O2 + L-Aspartate => Oxaloacetate + NH3 + H2O2  (cytosol)
   Genes: bcef:BcrFT9_03490

19. L-Aspartate ammonia-lyase, EC 3.5.1.38, 4.3.1.1
   L-Aspartate <=> NH3 + Fumarate  (cytosol)
   Genes: bcu:BCAH820_0665 or nev:NTE_00759 or bti:BTG_11735

20. 2-(Nomega-L-arginino)succinate arginine-lyase (fumarate-forming), EC 4.3.2.1
   L-Argininosuccinate <=> L-Arginine + Fumarate  (cytosol)
   Genes: bwd:CT694_18875 or bwd:CT694_24740

21. L-Aspartate:ammonia ligase (AMP-forming), EC 6.3.1.1, 6.3.5.4
   ATP + NH3 + L-Aspartate => PPi + AMP + 2 H+ + L-Asparagine  (cytosol)
   Genes: bty:Btoyo_4378

22. ARGSS, EC 6.3.4.5
   ATP + L-Aspartate + Citrulline => PPi + AMP + 2 H+ + L-Argininosuccinate  (cytosol)
   Genes: ban:BA_4880

23. Succinate-Semialdehyde Dehydrogenase (Nad(P)+), EC 1.2.1.16, 1.2.1.79
   4-Oxobutanoate + H2O + NADP <=> NADPH + Succinate + 2 H+  (cytosol)
   Genes: bcer:BCK_06275 or btk:BT9727_2073

24. Succinate-semialdehyde dehydrogenase, EC 1.2.1.16, 1.2.1.24
   H2O + NAD + 4-Oxobutanoate <=> NADH + Succinate + 2 H+  (cytosol)
   Genes: bcer:BCK_06275 or btk:BT9727_2073

Genes: bby:CY96_18505, cbk:CLL_A0824, hht:F506_08165, ban:BA_0499, haxi:HAALTHF_04080n, bax:H9401_3837, bwd:CT694_00980, red:roselon_00100, bcer:BCK_02605, bcer:BCK_25820, ban:BA_2251, bcq:BCQ_2504, bcf:bcf_11150, bcr:BCAH187_A4889, bcef:BcrFT9_03490, clj:CLJU_c37240, cex:CSE_04160, btf:YBT020_02890, dpr:Despr_2778, mbj:KQ51_01037, bwd:CT694_21710, bce:BC0344, let:O77CONTIG1_03057, bcu:BCAH820_0665, nev:NTE_00759, bti:BTG_11735, bcer:BCK_06275, btk:BT9727_2073, bwd:CT694_01955, ban:BA_4873, bcz:BCE33L0505, bcu:BCAH820_1590, lec:LGMK_02530, bty:Btoyo_4378, bwd:CT694_19955, lrn:CMV25_06685, bwd:CT694_18875, bwd:CT694_24740, bca:BCE_1674, btm:MC28_0725, ban:BA_4880

Subsystem: Alanine, aspartate and glutamate metabolism